Inorganic Ion Transport and Metabolism in Cellulophaga baltica 18
Subsystem of EMBL GEMs Cellulophaga baltica 18, a genome-scale metabolic model of Cellulophaga baltica 18. It holds 29 reactions and 14 genes.
The model file names no subsystems; reactions are grouped by the subsystem or pathway that their identifiers have in BiGG, VMH, KEGG or MetaCyc, so a group may be only a fragment of its pathway.

1. Arsenate reductase (ASR), EC 1.20.4.1
   Arsenate + 2 Reduced glutathione -> Arsenite + Oxidized glutathione + H2O  (cytosol)
   Genes: arsC [WP_029446335_1]

2. Calcium / sodium antiporter (1:1) (CAt6pp)
   Calcium [cytosol] + Sodium [periplasm] <-> Sodium [cytosol] + Calcium [periplasm]
   Genes: M666_RS19405 [WP_029445556_1]

3. Cadmium (+2) transport in via permease (no H+) (CD2tpp)
   Cadmium [periplasm] -> Cadmium [cytosol]

4. Chloride transport out via proton antiport (2:1) (periplasm) (CLt3_2pp)
   H+ [cytosol] + 2 Chloride [periplasm] -> 2 Chloride [cytosol] + H+ [periplasm]
   Genes: WP_052206645.1

5. Copper transport in via permease (no H+) (CU2tpp)
   Cu2+ [periplasm] -> Cu2+ [cytosol]

6. Iron (II) transport via ABC system (periplasm) (FE2abcpp)
   ATP [cytosol] + H2O [cytosol] + Fe2+ [periplasm] -> ADP [cytosol] + Fe2+ [cytosol] + H+ [cytosol] + Phosphate [cytosol]
   Genes: era [WP_029444881_1] or feoB [WP_029447322_1]

7. Fe-enterobactin transport via ABC system (periplasm) (FEENTERabcpp), EC 3.6.3.34
   ATP [cytosol] + H2O [cytosol] + Fe-enterobactin [periplasm] -> ADP [cytosol] + Fe-enterobactin [cytosol] + H+ [cytosol] + Phosphate [cytosol]

8. Fe-enterobactin reduction (Fe(III)-unloading) (FEENTERR3)
   2 Fe-enterobactin + Reduced riboflavin -> 2 Enterochelin + 2 Fe2+ + 2 H+ + Riboflavin  (cytosol)

9. Enterochelin transport (secretion periplasm) (FEENTERtex)
   Enterochelin [periplasm] + H+ [periplasm] -> H+ [cytosol] + Enterochelin [extracellular space]
   Genes: M666_RS07805 [WP_024481833_1] or M666_RS02225 [WP_029444926_1]

10. Magnesium (Mg+2) ABC transporter (ubtake, periplasm) (MG2uabcpp), EC 3.6.3.2
   ATP [cytosol] + H2O [cytosol] + Magnesium [periplasm] -> ADP [cytosol] + H+ [cytosol] + Magnesium [cytosol] + Phosphate [cytosol]
   Genes: mgtE [WP_029447247_1]

11. Sodium transport out via proton antiport (cytoplasm to periplasm) (NAt3pp)
   Sodium [cytosol] + H+ [periplasm] -> H+ [cytosol] + Sodium [periplasm]
   Genes: M666_RS17720 [WP_024481342_1] or M666_RS04780 [WP_024482417_1]

12. Ammonia reversible transport (periplasm) (NH4tpp)
   Ammonium [periplasm] <-> Ammonium [cytosol]
   Genes: none (spontaneous)

13. Nickle (Ni+2) transport out via proton antiport (periplasm) (NI2t3pp)
   Nickel [cytosol] + H+ [periplasm] -> H+ [cytosol] + Nickel [periplasm]

14. Nitrate transport in via nitrite antiport (periplasm) (NO3t7pp)
   Nitrite [cytosol] + Nitrate [periplasm] -> Nitrate [cytosol] + Nitrite [periplasm]

15. NO transport (diffusion) (NOtpp)
   Nitric oxide [periplasm] <-> Nitric oxide [cytosol]
   Genes: none (spontaneous)

16. O2 transport via diffusion (periplasm) (O2tpp)
   O2 [periplasm] <-> O2 [cytosol]
   Genes: none (spontaneous)

17. Salmochelin s2 Fe III import (SALCHS2FEtonex)
   H+ [periplasm] + Salmochelin-S2-Fe-III [extracellular space] -> H+ [cytosol] + Salmochelin-S2-Fe-III [periplasm]
   Genes: WP_029447204.1

18. Salmochelin s2 Fe III transport via ABC system periplasm (SALCHS2FEabcpp)
   ATP [cytosol] + H2O [cytosol] + Salmochelin-S2-Fe-III [periplasm] -> ADP [cytosol] + H+ [cytosol] + Phosphate [cytosol] + Salmochelin-S2-Fe-III [cytosol]

19. Salmochelin s2 Fe III reduction and offloading (SALCHS2FER3)
   Reduced riboflavin + 2 Salmochelin-S2-Fe-III -> 2 Fe2+ + 2 H+ + Riboflavin + 2 Salmochelin-S2  (cytosol)

20. Salmochelin s2 hydrolase (SALCHS2H)
   H2O + Salmochelin-S2 -> Salmochelin-S1 + Salmochelin-SX  (cytosol)

21. Salmochelin s1 hydrolase (SALCHS1H)
   H2O + Salmochelin-S1 -> 2,3-dihydroxybenzoylserine + Salmochelin-SX  (cytosol)

22. Salmochelin S4 Fe III transport via ABC system periplasm (SALCHS4FEabcpp)
   ATP [cytosol] + H2O [cytosol] + Salmochelin-S4-Fe-III [periplasm] -> ADP [cytosol] + H+ [cytosol] + Phosphate [cytosol] + Salmochelin-S4-Fe-III [cytosol]

23. Salmochelin S4 Fe III reduction Fe III unloading (SALCHS4FER3)
   Reduced riboflavin + 2 Salmochelin-S4-Fe-III -> 2 Fe2+ + 2 H+ + Riboflavin + 2 Salmochelin-S4  (cytosol)

24. Salmochelin S4 transport secretion periplasm (SALCHS4tex)
   H+ [periplasm] + Salmochelin-S4 [periplasm] -> H+ [cytosol] + Salmochelin-S4 [extracellular space]

25. Sulfate transport in via proton symport (periplasm to cytoplasm) (SO4t2pp)
   H+ [periplasm] + Sulfate [periplasm] -> H+ [cytosol] + Sulfate [cytosol]

26. Thiosulfate transport via ABC system (periplasm) (TSULabcpp), EC 3.6.3.25
   ATP [cytosol] + H2O [cytosol] + Thiosulfate [periplasm] -> ADP [cytosol] + H+ [cytosol] + Phosphate [cytosol] + Thiosulfate [cytosol]

27. Zinc transport in via permease (no H+) (ZN2tpp)
   Zinc [periplasm] -> Zinc [cytosol]

28. Potassium transport in via proton symport (periplasm) (Kt2pp)
   H+ [periplasm] + Potassium [periplasm] -> H+ [cytosol] + Potassium [cytosol]
   Genes: M666_RS09125 [WP_024481568_1] or trkA [WP_024481677_1]

29. Potassium transport out via proton antiport (periplasm) (Kt3pp)
   Potassium [cytosol] + H+ [periplasm] -> H+ [cytosol] + Potassium [periplasm]
   Genes: M666_RS16385 [WP_029446735_1]

Genes: arsC, M666_RS19405, WP_052206645.1, era, feoB, M666_RS07805, M666_RS02225, M666_RS09125, trkA, M666_RS16385, mgtE, M666_RS17720, M666_RS04780, WP_029447204.1